Pyruvate fermentation to lactate in Phasianus colchicus

Class: Fermentation. Proteins placed by automatic annotation (unreviewed entries).

Sub-pathway: (S)-lactate from pyruvate
Step 1 of 1: L-lactate dehydrogenase (EC 1.1.1.27). Genes: LDHB (A0A669Q5Y3), ENSPCLG00000021739.1 (A0A669QV95)
  (S)-lactate + NAD(+) = pyruvate + NADH + H(+) [RHEA:23444]
